Organism: Secale cereale
Source: MapMan bin assignment (PLAZA 5.0)

Subgroup 1 (13):
GWHGASIY037582, GWHGASIY033592, GWHGASIY003536, GWHGASIY020624, GWHGASIY041248, GWHGASIY018941, GWHGASIY028294, GWHGASIY005795, GWHGASIY010284, GWHGASIY026179, GWHGASIY002896, GWHGASIY017210, GWHGASIY038341

Subgroup 2 (6):
GWHGASIY010145, GWHGASIY010183, GWHGASIY016103, GWHGASIY016482, GWHGASIY040628, GWHGASIY041710

Subgroup 3 (2):
GWHGASIY037860, GWHGASIY027426

Subgroup 4 (1):
GWHGASIY021411

Subgroup 5 (9):
GWHGASIY011079 GWHGASIY015907 GWHGASIY022488 GWHGASIY022491 GWHGASIY024138 GWHGASIY026741 GWHGASIY031545 GWHGASIY038115 GWHGASIY040457

Subgroup 6 (1):
GWHGASIY021599

Subgroup 7 (1):
GWHGASIY032464

MapMan bin: Protein homeostasis > proteolysis > serine-type peptidase activities > S8-class protease (subtilisin) families
Identifier: 19.4.2.1
Parent bin: Protein homeostasis > proteolysis > serine-type peptidase activities
Child terms with annotated genes: Protein homeostasis > proteolysis > serine-type peptidase activities > S8-class protease (subtilisin) families > protease (SBT1) (13); Protein homeostasis > proteolysis > serine-type peptidase activities > S8-class protease (subtilisin) families > protease (SBT2) (6); Protein homeostasis > proteolysis > serine-type peptidase activities > S8-class protease (subtilisin) families > protease (SBT3) (2); Protein homeostasis > proteolysis > serine-type peptidase activities > S8-class protease (subtilisin) families > protease (SBT4) (1); Protein homeostasis > proteolysis > serine-type peptidase activities > S8-class protease (subtilisin) families > protease (SBT5) (9); Protein homeostasis > proteolysis > serine-type peptidase activities > S8-class protease (subtilisin) families > protease (SBT6.1) (1); Protein homeostasis > proteolysis > serine-type peptidase activities > S8-class protease (subtilisin) families > protease (SBT6.2) (1)
